Phospholipid biosynthesis in Haematobacter massiliensis OT1

Genome GCF_004328555.1 (Alphaproteobacteria); 7 of 8 orthologous groups present.

- PlsC, 1-acyl-sn-glycerol-3-phosphate acyltransferase (COG0204; EC 2.3.1.51): HmaOT1_RS06635 (WP_035712838.1, 249 aa), HmaOT1_RS08285 (WP_242685164.1, 275 aa)
- CdsA, CDP-diglyceride synthetase (COG0575; EC 2.7.7.41): HmaOT1_RS06515 (WP_035712862.1, 264 aa)
- Cls, Phosphatidylserine/phosphatidylglycerophosphate/cardiolipin synthase (COG1502; EC 2.7.8.8): HmaOT1_RS04840 (WP_035713332.1, 473 aa), HmaOT1_RS08605 (WP_035705996.1, 514 aa), HmaOT1_RS10340 (WP_051911426.1, 520 aa)
- Psd, Phosphatidylserine decarboxylase (COG0688; EC 4.1.1.65): HmaOT1_RS18335 (WP_084684146.1, 296 aa)
- PgsA, Phosphatidylglycerophosphate synthase (COG0558; EC 2.7.8.5): HmaOT1_RS03695 (WP_035707843.1, 221 aa)
- PgpA, Phosphatidylglycerophosphatase A (COG1267; EC 3.1.3.27): HmaOT1_RS08355 (WP_035705932.1, 166 aa)
- PgpB, Membrane-associated phospholipid phosphatase (COG0671; EC 3.1.3.27): HmaOT1_RS19355 (WP_131389912.1, 245 aa)
Not found in this genome: PlsB (COG2937)
